Carbohydrate-active enzymes of one genome, by CAZy family (locus or protein name [GenBank protein]).
Glycoside Hydrolases (GH) in 70 proteins; GlycosylTransferases (GT) in 46 proteins; Polysaccharide Lyases (PL) in 3 proteins; Carbohydrate Esterases (CE) in 5 proteins; Auxiliary Activitys (AA) in 1 proteins; Carbohydrate-Binding Modules (CBM) in 17 proteins

GH1 (8): GNG27_12380 [QGU15424.1]; GNG27_00200 [QGU13170.1]; GNG27_15680 (AscB) [QGU16032.1]; GNG27_19200 [QGU16685.1]; GNG27_18980 [QGU16645.1]; GNG27_22365 [QGU17266.1]; GNG27_18550 (AscB) [QGU16564.1]; GNG27_16895 [QGU16256.1]
GH1+GT4 (1): GNG27_11530 [QGU15259.1]
GH2 (2): GNG27_05745 (EbgA) [QGU14186.1]; GNG27_05610 [QGU14160.1]
GH3 (3): GNG27_09210 (NagZ) [QGU14829.1]; GNG27_12470 [QGU15441.1]; GNG27_15635 (BglX) [QGU16024.1]
GH4 (4): GNG27_11075 (MelA) [QGU15175.1]; GNG27_09975 [QGU14972.1]; GNG27_12465 [QGU15440.1]; GNG27_17060 [QGU16287.1]
GH5+CBM35 (1): GNG27_12385 [QGU15425.1]
GH8 (1): GNG27_20150 [QGU16856.1]
GH13 (4): GNG27_02575 (TreC) [QGU13602.1]; GNG27_11580 (TreY) [QGU15268.1]; GNG27_00685 [QGU13261.1]; GNG27_14820 (AmyA) [QGU15876.1]
GH15 (1): GNG27_12350 [QGU15419.1]
GH18 (1): GNG27_09810 [QGU14940.1]
GH18+CBM5+CBM5 (1): GNG27_07795 [QGU14561.1]
GH19 (1): GNG27_17665 [QGU16399.1]
GH19+CBM73 (1): GNG27_07805 [QGU14563.1]
GH20 (1): GNG27_02600 [QGU13607.1]
GH23 (5): GNG27_13730 (EmtA) [QGU15673.1]; GNG27_07800 (IagB) [QGU14562.1]; GNG27_03385 (SltY) [QGU13750.1]; GNG27_17195 (MltF) [QGU16314.1]; GNG27_19470 (MltC) [QGU16736.1]
GH23+CBM50+CBM50 (1): GNG27_04410 (MltD) [QGU13942.1]
GH24 (3): GNG27_04750 [QGU13999.1]; GNG27_10240 [QGU15019.1]; GNG27_08835 [QGU14756.1]
GH28 (1): GNG27_08475 [QGU14692.1]
GH31 (1): GNG27_00345 (YicI) [QGU13195.1]
GH32 (1): GNG27_11060 [QGU15172.1]
GH33 (1): GNG27_11270 [QGU15210.1]
GH36 (1): GNG27_23000 [QGU17381.1]
GH37 (2): GNG27_13715 (TreA) [QGU15670.1]; GNG27_22165 (TreF) [QGU17233.1]
GH42 (1): GNG27_13515 [QGU15631.1]
GH43 (1): GNG27_03920 [QGU13852.1]
GH43+CBM91 (1): GNG27_08360 [QGU14670.1]
GH63 (1): GNG27_05765 [QGU14190.1]
GH73 (2): GNG27_00690 [QGU13262.1]; GNG27_09075 (FlgJ) [QGU14803.1]
GH77 (1): GNG27_21710 (MalQ) [QGU17146.1]
GH78 (1): GNG27_07905 [QGU14582.1]
GH88 (2): GNG27_05060 [QGU14053.1]; GNG27_19760 [QGU16788.1]
GH102 (1): GNG27_18850 (MltA) [QGU16622.1]
GH103 (1): GNG27_18475 (MltB) [QGU16549.1]
GH105 (1): GNG27_14295 [QGU15782.1]
GH127 (1): GNG27_00660 [QGU13257.1]
GH154 (1): GNG27_19770 [QGU16790.1]
GH186 (2): GNG27_08920 (MdoG) [QGU14772.1]; GNG27_12240 (MdoD) [QGU15397.1]
GHnc (1): GNG27_09160 (YceG) [QGU14820.1]
GT1 (1): GNG27_18715 [QGU16595.1]
GT2 (12): GNG27_01530 [QGU13416.1]; GNG27_00480 [QGU13221.1]; GNG27_00460 [QGU13217.1]; GNG27_08925 (MdoH) [QGU14773.1]; GNG27_00530 [QGU13231.1]; GNG27_11125 [QGU15184.1]; GNG27_15230 [QGU15948.1]; GNG27_15355 (WcaE) [QGU15972.1]; GNG27_22025 [QGU17207.1]; GNG27_15375 (WcaA) [QGU15975.1]; GNG27_15250 [QGU15951.1]; GNG27_20170 (BcsA) [QGU16858.1]
GT4 (8): GNG27_00490 [QGU13223.1]; GNG27_00495 [QGU13224.1]; GNG27_01535 [QGU13417.1]; GNG27_01540 [QGU13418.1]; GNG27_03080 [QGU13694.1]; GNG27_15240 [QGU15950.1]; GNG27_15300 (WcaL) [QGU15961.1]; GNG27_15330 (WcaI) [QGU15967.1]
GT5 (1): GNG27_21750 (GlgA) [QGU17154.1]
GT9 (3): GNG27_00505 (RfaC) [QGU13226.1]; GNG27_00510 (RfaF) [QGU13227.1]; GNG27_00500 (RfaQ) [QGU13225.1]
GT19 (1): GNG27_04260 (LpxB) [QGU13918.1]
GT20 (1): GNG27_14420 (OtsA) [QGU15805.1]
GT26 (1): GNG27_22525 (RffM) [QGU17294.1]
GT28 (1): GNG27_03820 (MurG) [QGU13832.1]
GT30 (1): GNG27_00465 [QGU13218.1]
GT35 (2): GNG27_21715 (MalP) [QGU17147.1]; GNG27_21745 [QGU17153.1]
GT51 (4): GNG27_04105 (MrcB) [QGU13887.1]; GNG27_17045 (PbpC) [QGU16284.1]; GNG27_20730 (MtgA) [QGU17596.1]; GNG27_21595 (MrcA) [QGU17126.1]
GT56 (1): GNG27_22535 [QGU17296.1]
GT107+GT107 (1): GNG27_03055 [QGU13690.1]
GT119 (2): GNG27_03815 (FtsW) [QGU13831.1]; GNG27_06520 (MrdB) [QGU14332.1]
GT120 (1): GNG27_22530 (WzyE) [QGU17295.1]
GT132 (1): GNG27_15245 [QGU17563.1]
GT140 (1): GNG27_03085 [QGU13695.1]
GTnc (2): GNG27_15365 (WcaC) [QGU15974.1]; GNG27_14675 [QGU15852.1]
PL5 (1): GNG27_11600 (fragment) [QGU17540.1]
PL9 (1): GNG27_23315 [QGU17439.1]
PL22 (1): GNG27_19035 [QGU16656.1]
CE4+GH153 (1): GNG27_11120 (PgaB) [QGU15183.1]
CE8 (1): GNG27_07045 [QGU14417.1]
CE9 (1): GNG27_06680 (NagA) [QGU14356.1]
CE11 (2): GNG27_03850 (LpxC) [QGU13838.1]; GNG27_01880 (LpxC) [QGU13475.1]
AA10+CBM73 (1): GNG27_02605 (GbpA) [QGU13608.1]
CBM5 (1): GNG27_19925 [QGU16820.1]
CBM34+GH13 (1): GNG27_05310 (MalZ) [QGU14101.1]
CBM48+GH13 (4): GNG27_11585 (TreZ) [QGU15269.1]; GNG27_11575 (GlgX) [QGU15267.1]; GNG27_21765 (GlgB) [QGU17157.1]; GNG27_21760 (GlgX) [QGU17156.1]
CBM50 (4): GNG27_19130 [QGU16672.1]; GNG27_19750 (LysM) [QGU16786.1]; GNG27_18620 (NlpD) [QGU16578.1]; GNG27_14080 (MepM) [QGU15741.1]
CBM96 (1): GNG27_15945 [QGU16082.1]

Name of this entry: Leclercia sp. 119287.